Ribosome 30S subunit in Natronorubrum bangense JCM 10635

Genome GCF_004799645.1 (Euryarchaeota); 15 of 21 orthologous groups present.

- RpsB, Ribosomal protein S2 (COG0052): DV706_RS11865 (WP_006064316.1, 267 aa)
- RpsC, Ribosomal protein S3 (COG0092): DV706_RS00425 (WP_006067759.1, 308 aa)
- RpsD, Ribosomal protein S4 or related protein (COG0522): DV706_RS11915 (WP_006064325.1, 173 aa)
- RpsE, Ribosomal protein S5 (COG0098): DV706_RS00495 (WP_006067773.1, 216 aa)
- RpsG, Ribosomal protein S7 (COG0049): DV706_RS07735 (WP_006065189.1, 202 aa)
- RpsH, Ribosomal protein S8 (COG0096): DV706_RS00470 (WP_006067768.1, 130 aa)
- RpsI, Ribosomal protein S9 (COG0103): DV706_RS11885 (WP_006064320.1, 132 aa)
- RpsJ, Ribosomal protein S10 (COG0051): DV706_RS00925 (WP_006067858.1, 111 aa), DV706_RS09425 (WP_004215311.1, 102 aa), DV706_RS16215 (WP_006067858.1, 111 aa)
- RpsK, Ribosomal protein S11 (COG0100): DV706_RS11910 (WP_006064324.1, 129 aa)
- RpsL, Ribosomal protein S12 (COG0048): DV706_RS07740 (WP_004267302.1, 142 aa)
- RpsM, Ribosomal protein S13 (COG0099): DV706_RS11920 (WP_006064326.1, 173 aa)
- RpsN, Ribosomal protein S14 (COG0199): DV706_RS00465 (WP_006067767.1, 62 aa), DV706_RS06020 (WP_006066010.1, 55 aa)
- RpsO, Ribosomal protein S15P/S13E (COG0184): DV706_RS12225 (WP_006064386.1, 155 aa)
- RpsQ, Ribosomal protein S17 (COG0186): DV706_RS00440 (WP_006067762.1, 144 aa)
- RpsS, Ribosomal protein S19 (COG0185): DV706_RS00415 (WP_006067757.1, 140 aa)
Not found in this genome: RpsA (COG0539), RpsF (COG0360), RpsP (COG0228), RpsR (COG0238), RpsT (COG0268), RpsU (COG0828)
